EMBL GEMs Amycolatopsis rubida DSM 44637: Tyrosine, Tryptophan, and Phenylalanine Metabolism
Organism: Amycolatopsis rubida DSM 44637
20 reactions and 27 genes.
The model file names no subsystems; reactions are grouped by the subsystem or pathway that their identifiers have in BiGG, VMH, KEGG or MetaCyc, so a group may be only a fragment of its pathway.

1. 3-deoxy-D-arabino-heptulosonate 7-phosphate synthetase, EC 2.5.1.54
   D-Erythrose 4-phosphate + H2O + Phosphoenolpyruvate -> 2-Dehydro-3-deoxy-D-arabino-heptonate 7-phosphate + Phosphate  (cytosol)
   Genes: WP_067576417.1 or WP_093576005.1 or WP_093577302.1

2. 3-dehydroquinate synthase, EC 4.2.3.4
   2-Dehydro-3-deoxy-D-arabino-heptonate 7-phosphate -> 3-Dehydroquinate + Phosphate  (cytosol)
   Genes: WP_093574353.1

3. 3-dehydroquinate dehydratase, irreversible, EC 4.2.1.10
   3-Dehydroquinate -> 3-Dehydroshikimate + H2O  (cytosol)
   Genes: WP_093574352.1

4. Shikimate dehydrogenase, EC 1.1.1.282
   3-Dehydroshikimate + H+ + NADPH <-> NADP+ + Shikimate  (cytosol)
   Genes: WP_093574359.1

5. Shikimate kinase, EC 2.7.1.71
   ATP + Shikimate -> ADP + H+ + Shikimate 5-phosphate  (cytosol)
   Genes: WP_067580145.1

6. 3-phosphoshikimate 1-carboxyvinyltransferase, EC 2.5.1.19
   Phosphoenolpyruvate + Shikimate 5-phosphate <-> 5-O-(1-Carboxyvinyl)-3-phosphoshikimate + Phosphate  (cytosol)
   Genes: WP_093577032.1

7. Chorismate synthase, EC 4.2.3.5
   5-O-(1-Carboxyvinyl)-3-phosphoshikimate -> Chorismate + Phosphate  (cytosol)
   Genes: WP_067579287.1

8. Anthranilate synthase, EC 4.1.3.27
   Chorismate + L-Glutamine -> Anthranilate + L-Glutamate + H+ + Pyruvate  (cytosol)
   Genes: WP_093573885.1 or WP_093576018.1

9. Anthranilate phosphoribosyltransferase, EC 2.4.2.18
   Anthranilate + 5-Phospho-alpha-D-ribose 1-diphosphate -> Diphosphate + N-(5-Phospho-D-ribosyl)anthranilate  (cytosol)
   Genes: WP_067578177.1

10. Phosphoribosylanthranilate isomerase (irreversible), EC 5.3.1.24
   N-(5-Phospho-D-ribosyl)anthranilate -> 1-(2-Carboxyphenylamino)-1-deoxy-D-ribulose 5-phosphate  (cytosol)
   Genes: WP_067578147.1

11. Indole-3-glycerol-phosphate synthase, EC 4.1.1.48
   1-(2-Carboxyphenylamino)-1-deoxy-D-ribulose 5-phosphate + H+ -> C'-(3-Indolyl)-glycerol 3-phosphate + CO2 + H2O  (cytosol)
   Genes: WP_067577834.1

12. Tryptophan synthase (indoleglycerol phosphate), EC 4.2.1.20
   C'-(3-Indolyl)-glycerol 3-phosphate + L-Serine -> Glyceraldehyde 3-phosphate + H2O + L-Tryptophan  (cytosol)
   Genes: (WP_067577830.1 and WP_093576017.1) or (WP_093573187.1 and WP_093573188.1) or (WP_093573187.1 and WP_093576772.1)

13. Tryptophanase (L-tryptophan), EC 4.1.99.1
   H2O + L-Tryptophan <-> Indole + Ammonium + Pyruvate  (cytosol)
   Genes: WP_093572109.1

14. Tryptophan synthase (indole), EC 4.2.1.20
   Indole + L-Serine -> H2O + L-Tryptophan  (cytosol)
   Genes: WP_093573187.1 or (WP_067577830.1 and WP_093576017.1)

15. Tryptophan synthase (indoleglycerol phosphate), EC 4.2.1.20
   C'-(3-Indolyl)-glycerol 3-phosphate -> Glyceraldehyde 3-phosphate + Indole  (cytosol)
   Genes: WP_093576772.1 or (WP_067577830.1 and WP_093576017.1)

16. Phenylalanine transaminase, EC 2.6.1.9
   2-Oxoglutarate + L-Phenylalanine <-> L-Glutamate + Phenylpyruvate  (cytosol)
   Genes: WP_067577597.1 or WP_093571964.1 or WP_093572289.1 or WP_093575968.1

17. Tyrosine transaminase, EC 2.6.1.1, 2.6.1.5, 2.6.1.57
   2-Oxoglutarate + L-Tyrosine <-> 3-(4-Hydroxyphenyl)pyruvate + L-Glutamate  (cytosol)
   Genes: WP_067577597.1 or WP_093571964.1 or WP_093575968.1

18. Chorismate mutase, EC 5.4.99.5
   Chorismate -> Prephenate  (cytosol)
   Genes: WP_093572678.1

19. Prephenate dehydrogenase, EC 1.3.1.12
   NAD+ + Prephenate -> 3-(4-Hydroxyphenyl)pyruvate + CO2 + NADH  (cytosol)
   Genes: WP_093572116.1

20. Prephenate dehydratase, EC 4.2.1.91
   H+ + Prephenate -> CO2 + H2O + Phenylpyruvate  (cytosol)
   Genes: WP_067578785.1

Genes: WP_067578177.1, WP_093573885.1, WP_093576018.1, WP_093572678.1, WP_067579287.1, WP_067576417.1, WP_093576005.1, WP_093577302.1, WP_093574353.1, WP_093574352.1, WP_067577834.1, WP_067577597.1, WP_093571964.1, WP_093572289.1, WP_093575968.1, WP_093572116.1, WP_067578785.1, WP_067578147.1, WP_093577032.1, WP_093574359.1, WP_067580145.1, WP_093572109.1, WP_067577830.1, WP_093576017.1, WP_093573187.1, WP_093573188.1, WP_093576772.1